DTDP-L-rhamnose biosynthesis in Thiosulfativibrio zosterae

Class: Carbohydrate biosynthesis. Proteins placed by automatic annotation (unreviewed entries).

Member: dTDP-4-dehydrorhamnose 3,5-epimerase (EC 5.1.3.13). Genes: THMIRHAT_20570 (A0A6F8PQB0)
  dTDP-4-dehydro-6-deoxy-alpha-D-glucose = dTDP-4-dehydro-beta-L-rhamnose [RHEA:16969]
Member: dTDP-4-dehydrorhamnose reductase (EC 1.1.1.133). Genes: rfbD (THMIRHAT_20580, A0A6F8PQA5)
  dTDP-beta-L-rhamnose + NADP(+) = dTDP-4-dehydro-beta-L-rhamnose + NADPH + H(+) [RHEA:21796]
